EMBL GEMs Oxobacter pfennigii DSM 3222: Lipids
Organism: Oxobacter pfennigii DSM 3222
5 reactions and 1 gene.
The model file names no subsystems; reactions are grouped by the subsystem or pathway that their identifiers have in BiGG, VMH, KEGG or MetaCyc, so a group may be only a fragment of its pathway.

reaction | equation | compartment | EC | gene rule | PMID
Acetyl CoA C acyltransferase  decanoyl CoA | Acetyl-CoA + Decanoyl CoA ⇌ 3-Oxododecanoyl-CoA + Coenzyme A | cytosol | 2.3.1.16 | - | -
Acetyl CoA C acyltransferase  dodecanoyl CoA | Acetyl-CoA + Dodecanoyl CoA n C120CoA ⇌ 3-Oxotetradecanoyl-CoA + Coenzyme A | cytosol | - | - | -
Acyl CoA dehydrogenase  2 methylbutnoyl CoA | O2 + 2 2-Methylbutanoyl-CoA → 2 H2O + 2 Trans-2-Methylbut-2-enoyl-CoA | cytosol | 1.3.99.2 | - | -
Acyl CoA dehydrogenase  decanoyl CoA | Nicotinamide adenine dinucleotide + Decanoyl CoA ⇌ Trans-Dec-2-enoyl-CoA + H+ + Nicotinamide adenine dinucleotide - reduced | cytosol | 1.1.1, 1.3.99.3 | WP_054877049.1 | -
Acyl CoA dehydrogenase  dodecanoyl CoA | Nicotinamide adenine dinucleotide + Dodecanoyl CoA n C120CoA ⇌ H+ + Nicotinamide adenine dinucleotide - reduced + Trans Dodec 2 enoyl CoA | cytosol | - | WP_054877049.1 | -